Organism: Echinochloa crus-galli

Inferred computationally, by protein orthology, from the curated rice pathway; names of forms and residue numbers follow that pathway's proteins.

Steps:

Step 1: Transcription of OsETR2
Outputs: Homologues of OsETR2
Takes place in: nucleoplasm
Positive regulators: Homologues of OsERF1
Where:
  Homologues of OsETR2 = any of scaffold131.71, scaffold219.96, scaffold406.1
  Homologues of OsERF1 = any of scaffold288.13, scaffold49.497

Participating genes (5): scaffold131.71, scaffold219.96, scaffold288.13, scaffold406.1, scaffold49.497

These steps make up the pathway: Ethylene mediated signaling
Plant Reactome R-ECG-5225756; GO: ethylene-activated signaling pathway (GO:0009873)

Part of: Ethylene biosynthesis and signaling